# Glycolysis / Gluconeogenesis - Herbaspirillum hiltneri
KEGG pathway hht00010
Organism: Herbaspirillum hiltneri (Prokaryotes > Bacteria > Betaproteobacteria > Herbaspirillum)
Projected from a reference pathway through KEGG orthologs, so not all of it need apply to this organism.
Class: Metabolism > Carbohydrate metabolism

Glycolysis is the process of converting glucose into pyruvate and generating small amounts of ATP (energy) and NADH (reducing power). It is a central pathway that produces important precursor metabolites: six-carbon compounds of glucose-6P and fructose-6P and three-carbon compounds of glycerone-P, glyceraldehyde-3P, glycerate-3P, phosphoenolpyruvate, and pyruvate. Acetyl-CoA, another important precursor metabolite, is produced by oxidative decarboxylation of pyruvate. When the enzyme genes of this pathway are examined in completely sequenced genomes, the reaction steps of three-carbon compounds from glycerone-P to pyruvate form a conserved core module, which is found in almost all organisms and which sometimes contains operon structures in bacterial genomes. Gluconeogenesis is a synthesis pathway of glucose from noncarbohydrate precursors. It is essentially a reversal of glycolysis with minor variations of alternative paths.

Pyruvate oxidation, pyruvate => acetyl-CoA (module M00307, complete in this genome)
1) Pyruvate + Thiamin diphosphate => 2-(alpha-Hydroxyethyl)thiamine diphosphate. Pyruvate + Thiamin diphosphate <=> 2-(alpha-Hydroxyethyl)thiamine diphosphate + CO2 (R00014, EC 1.2.4.1). Catalysed by pyruvate dehydrogenase E1 component: aceE (F506_08270), F506_18910.
2) 2-(alpha-Hydroxyethyl)thiamine diphosphate + Enzyme N6-(lipoyl)lysine <=> [Dihydrolipoyllysine-residue acetyltransferase] S-acetyldihydrolipoyllysine + Thiamin diphosphate (R03270, EC 1.2.4.1). Catalysed by pyruvate dehydrogenase E1 component: aceE, F506_18910.
3) [Dihydrolipoyllysine-residue acetyltransferase] S-acetyldihydrolipoyllysine <=> Acetyl-CoA + Enzyme N6-(dihydrolipoyl)lysine. Acetyl-CoA + Enzyme N6-(dihydrolipoyl)lysine <=> CoA + [Dihydrolipoyllysine-residue acetyltransferase] S-acetyldihydrolipoyllysine (R02569, EC 2.3.1.12). Catalysed by pyruvate dehydrogenase E2 component (dihydrolipoyllysine-residue acetyltransferase): F506_04000, F506_08275.
- Alternative to steps 1-3: Pyruvate => Acetyl-CoA. Pyruvate + CoA + NAD+ <=> Acetyl-CoA + CO2 + NADH + H+ (R00209, EC 1.2.1.104). Catalysed by pyruvate dehydrogenase E1 component: aceE, F506_18910; dihydrolipoyl dehydrogenase: F506_04005, F506_08280, F506_10845; pyruvate dehydrogenase E2 component (dihydrolipoyllysine-residue acetyltransferase): F506_04000, F506_08275.
4) Enzyme N6-(dihydrolipoyl)lysine <=> Enzyme N6-(lipoyl)lysine. Enzyme N6-(dihydrolipoyl)lysine + NAD+ <=> Enzyme N6-(lipoyl)lysine + NADH + H+ (R07618, EC 1.8.1.4). Catalysed by dihydrolipoyl dehydrogenase: F506_04005, F506_08280, F506_10845.

Gluconeogenesis, oxaloacetate => fructose-6P (module M00003, partly present)
1) Oxaloacetate => Phosphoenolpyruvate. GTP + Oxaloacetate <=> GDP + Phosphoenolpyruvate + CO2 (R00431, EC 4.1.1.32). Catalysed by phosphoenolpyruvate carboxykinase (GTP): F506_02855. Alternatively: ITP + Oxaloacetate <=> IDP + Phosphoenolpyruvate + CO2 (R00726, EC 4.1.1.32). Catalysed by phosphoenolpyruvate carboxykinase (GTP): F506_02855.
2) Phosphoenolpyruvate <=> 2-Phospho-D-glycerate. Reaction R00658. No gene is listed for this step.
3) 2-Phospho-D-glycerate <=> 3-Phospho-D-glycerate (R01518, EC 5.4.2.11). Catalysed by 2,3-bisphosphoglycerate-dependent phosphoglycerate mutase: gpmA (F506_21415); 2,3-bisphosphoglycerate-dependent phosphoglycerate mutase: F506_00885.
4) 3-Phospho-D-glycerate <=> 3-Phospho-D-glyceroyl phosphate. ATP + 3-Phospho-D-glycerate <=> ADP + 3-Phospho-D-glyceroyl phosphate (R01512, EC 2.7.2.3). Catalysed by phosphoglycerate kinase: F506_06645, F506_12510.
5) 3-Phospho-D-glyceroyl phosphate <=> D-Glyceraldehyde 3-phosphate. D-Glyceraldehyde 3-phosphate + Orthophosphate + NAD+ <=> 3-Phospho-D-glyceroyl phosphate + NADH + H+ (R01061, EC 1.2.1.12). Catalysed by glyceraldehyde 3-phosphate dehydrogenase (phosphorylating): gapA (F506_18645).
6) D-Glyceraldehyde 3-phosphate <=> Glycerone phosphate (R01015, EC 5.3.1.1). Catalysed by triosephosphate isomerase (TIM): F506_16690.
7) Glycerone phosphate + D-Glyceraldehyde 3-phosphate <=> D-Fructose 1,6-bisphosphate. D-Fructose 1,6-bisphosphate <=> Glycerone phosphate + D-Glyceraldehyde 3-phosphate (R01068, EC 4.1.2.13). Catalysed by fructose-bisphosphate aldolase, class II: F506_06655.
8) D-Fructose 1,6-bisphosphate => D-Fructose 6-phosphate. D-Fructose 1,6-bisphosphate + H2O <=> D-Fructose 6-phosphate + Orthophosphate (R00762, EC 3.1.3.11). Catalysed by fructose-1,6-bisphosphatase I: F506_07545.

Glycolysis (Embden-Meyerhof pathway), glucose => pyruvate (module M00001, partly present)
1) alpha-D-Glucose => alpha-D-Glucose 6-phosphate. ATP + alpha-D-Glucose <=> ADP + alpha-D-Glucose 6-phosphate (R01786, EC 2.7.1.2). Catalysed by glucokinase: F506_07180.
2) alpha-D-Glucose 6-phosphate <=> D-Fructose 6-phosphate (R13199, EC 5.3.1.9). Catalysed by glucose-6-phosphate isomerase: F506_20920.
3) D-Fructose 6-phosphate => D-Fructose 1,6-bisphosphate. Reaction R00756 or R05805. No gene is listed for this step.
4) D-Fructose 1,6-bisphosphate <=> Glycerone phosphate + D-Glyceraldehyde 3-phosphate. Reaction R01068 (F506_06655), as in step 7 of module M00003.
5) Glycerone phosphate <=> D-Glyceraldehyde 3-phosphate. Reaction R01015 (F506_16690), as in step 6 of module M00003.
6) D-Glyceraldehyde 3-phosphate <=> 3-Phospho-D-glyceroyl phosphate. Reaction R01061 (gapA), as in step 5 of module M00003.
7) 3-Phospho-D-glyceroyl phosphate <=> 3-Phospho-D-glycerate. Reaction R01512 (F506_06645, F506_12510), as in step 4 of module M00003.
8) 3-Phospho-D-glycerate <=> 2-Phospho-D-glycerate. Reaction R01518 (gpmA, F506_00885), as in step 3 of module M00003.
9) 2-Phospho-D-glycerate <=> Phosphoenolpyruvate. Reaction R00658. No gene is listed for this step.
10) Phosphoenolpyruvate => Pyruvate. ATP + Pyruvate <=> ADP + Phosphoenolpyruvate (R00200, EC 2.7.1.40). Catalysed by pyruvate kinase: F506_06650, F506_08830.

Further reactions
- alpha-D-Glucose <=> beta-D-Glucose (R01602, EC 5.1.3.3). Catalysed by aldose 1-epimerase: F506_05415, F506_07265.
- beta-D-Glucose => beta-D-Glucose 6-phosphate. ATP + beta-D-Glucose <=> ADP + beta-D-Glucose 6-phosphate (R01600, EC 2.7.1.2). Catalysed by glucokinase: F506_07180.
- alpha-D-Glucose 6-phosphate <=> beta-D-Glucose 6-phosphate (R02739, EC 5.1.3.15, 5.3.1.9). Catalysed by glucose-6-phosphate 1-epimerase: F506_19775; glucose-6-phosphate isomerase: F506_20920.
- alpha-D-Glucose 6-phosphate <=> beta-D-Fructose 6-phosphate (R02740, EC 5.3.1.9). Catalysed by glucose-6-phosphate isomerase: F506_20920.
- Pyruvate <=> Phosphoenolpyruvate. ATP + Pyruvate + H2O <=> AMP + Phosphoenolpyruvate + Orthophosphate (R00199, EC 2.7.9.2). Catalysed by pyruvate, water dikinase: F506_11760.
- Acetate => Acetyl-CoA. ATP + Acetate + CoA <=> AMP + Diphosphate + Acetyl-CoA (R00235, EC 6.2.1.1). Catalysed by acetyl-CoA synthetase: F506_05995, F506_09885.
- Acetaldehyde <=> Acetate. Acetaldehyde + NAD+ + H2O <=> Acetate + NADH + H+ (R00710, EC 1.2.1.3). Catalysed by aldehyde dehydrogenase (NAD+): F506_12335, F506_16155, F506_21210.
- Ethanol <=> Acetaldehyde. Ethanol + NAD+ <=> Acetaldehyde + NADH + H+ (R00754, EC 1.1.1.1). Catalysed by S-(hydroxymethyl)glutathione dehydrogenase / alcohol dehydrogenase: F506_15950; alcohol dehydrogenase, propanol-preferring: F506_13000.
- D-Glucose 1-phosphate <=> alpha-D-Glucose 6-phosphate (R00959, EC 5.4.2.2). Catalysed by phosphomannomutase / phosphoglucomutase: F506_01325.

Other genes on the map
- F506_04110: alcohol dehydrogenase [K06150; EC 1.1.99.3]

Compounds on the reference map, across all species
Pyruvate; Acetyl-CoA; D-Glucose; Acetate; Oxaloacetate; Thiamin diphosphate; Phosphoenolpyruvate; Acetaldehyde; D-Fructose 6-phosphate; D-Glucose 1-phosphate; Glycerone phosphate; D-Glyceraldehyde 3-phosphate; (S)-Lactate; 3-Phospho-D-glycerate; beta-D-Glucose; 3-Phospho-D-glyceroyl phosphate; alpha-D-Glucose; D-Fructose 1,6-bisphosphate; Ethanol; 2-Phospho-D-glycerate; alpha-D-Glucose 6-phosphate; 2,3-Bisphospho-D-glycerate; beta-D-Glucose 6-phosphate; Salicin; 2-(alpha-Hydroxyethyl)thiamine diphosphate; Arbutin; Arbutin 6-phosphate; Salicin 6-phosphate; Enzyme N6-(lipoyl)lysine; Enzyme N6-(dihydrolipoyl)lysine; [Dihydrolipoyllysine-residue acetyltransferase] S-acetyldihydrolipoyllysine

Modules complete in this genome
- Pyruvate oxidation, pyruvate => acetyl-CoA (M00307)

Related pathways
- Citrate cycle (TCA cycle); Pentose phosphate pathway; Starch and sucrose metabolism; Pyruvate metabolism; Propanoate metabolism; Carbon fixation by Calvin cycle
